Pyruvate fermentation to lactate in Heyndrickxia camelliae

Class: Fermentation. Proteins placed by automatic annotation (unreviewed entries).

Sub-pathway: (S)-lactate from pyruvate
Step 1 of 1: L-lactate dehydrogenase (EC 1.1.1.27). Genes: ldh (CWO92_08740, A0A2N3LL52)
  (S)-lactate + NAD(+) = pyruvate + NADH + H(+) [RHEA:23444]
